One subsystem of EMBL GEMs Formosa algae KMM 3553, a genome-scale metabolic model of Formosa algae KMM 3553: 4 reactions and 7 genes.
The model file names no subsystems; reactions are grouped by the subsystem or pathway that their identifiers have in BiGG, VMH, KEGG or MetaCyc, so a group may be only a fragment of its pathway.

- Flavin adenine dinucleotide oxidized + Glycerol 3-phosphate -> Dihydroxyacetone phosphate + Flavin adenine dinucleotide reduced in the cytosol. Glycerol-3-phosphate dehydrogenase (FAD) (EC 1.1.99.5), encoded by WP_057778892.1.
- Myo-Inositol + Nicotinamide adenine dinucleotide -> H+ + Nicotinamide adenine dinucleotide - reduced + 2-Inosose in the cytosol. Inositol 2-dehydrogenase (EC 1.1.1.18), encoded by WP_057782016.1.
- Acetoacetate + Succinyl-CoA -> Acetoacetyl-CoA + Succinate in the cytosol. 3-oxoacid CoA-transferase (Succinyl-CoA: acetoacetate) (EC 2.8.3.5), encoded by WP_057782592.1 or WP_057782593.1 or (WP_057782592.1 and WP_057782593.1).
- Menaquinone 8 [cytosol] + Succinate [cytosol] + 2 H+ [periplasm] -> Fumarate [cytosol] + 2 H+ [cytosol] + Menaquinol 8 [cytosol]. Fumarate reductase / succinate dehydrogenase (irreversible) (periplasmic, membrane potential dissipating), encoded by WP_057782986.1 and WP_057782988.1 and WP_057782990.1.

Genes: WP_057782986.1, WP_057782988.1, WP_057782990.1, WP_057778892.1, WP_057782016.1, WP_057782592.1, WP_057782593.1

Subsystem: Central Metabolism